Regulon: Potri.017G084600 targets
Species: Populus trichocarpa
Database: PlantRegMap
Method: promoter scan with the factor's binding motif, no further support

Genes with the motif in their promoter (323):
Potri.005G121600, Potri.001G350200, Potri.011G036700, Potri.018G100600, Potri.002G075400, Potri.007G076700, Potri.010G011700, Potri.018G132400, Potri.002G101000, Potri.001G313100, Potri.003G011400, Potri.006G194700, Potri.001G125200, Potri.016G121500, Potri.002G094500, Potri.017G025200, Potri.018G124100, Potri.017G137600, Potri.016G026600, Potri.T120700, Potri.017G024100, Potri.014G027100, Potri.009G013300, Potri.013G125700, Potri.009G035000,
Potri.008G209400, Potri.016G139500, Potri.T053000, Potri.006G246400, Potri.010G221600, Potri.004G025700, Potri.012G097800, Potri.009G141500, Potri.001G011900, Potri.008G183500, Potri.001G397400, Potri.007G136700, Potri.002G221500, Potri.011G082500, Potri.016G016100, Potri.001G337400, Potri.003G160700, Potri.014G113400, Potri.003G011800, Potri.001G026100, Potri.001G139400, Potri.012G101600, Potri.015G036200, Potri.014G143200, Potri.008G194800,
Potri.T078800, Potri.002G034100, Potri.010G101100, Potri.001G145000, Potri.010G214600, Potri.002G241700, Potri.002G235900, Potri.010G019600, Potri.006G082700, Potri.008G004100, Potri.012G054200, Potri.002G132700, Potri.019G036200, Potri.008G046600, Potri.008G220100, Potri.018G106100, Potri.012G030400, Potri.012G105500, Potri.006G158800, Potri.006G070200, Potri.018G119400, Potri.017G024200, Potri.011G105300, Potri.006G099300, Potri.002G127000,
Potri.012G128100, Potri.011G127000, Potri.017G025000, Potri.002G249200, Potri.008G062900, Potri.005G023900, Potri.004G129200, Potri.009G003800, Potri.001G073100, Potri.003G158200, Potri.009G105800, Potri.016G024800, Potri.003G149000, Potri.010G161400, Potri.001G010200, Potri.T002600, Potri.014G096400, Potri.008G178700, Potri.010G222200, Potri.003G014400, Potri.010G069800, Potri.001G162200, Potri.005G182500, Potri.004G111200, Potri.019G013900,
Potri.009G168900, Potri.014G107300, Potri.T072200, Potri.007G085800, Potri.014G044500, Potri.013G132600, Potri.006G169000, Potri.008G067900, Potri.014G138400, Potri.001G248300, Potri.009G112900, Potri.008G054100, Potri.018G141200, Potri.008G090000, Potri.003G086800, Potri.009G113000, Potri.015G079100, Potri.013G076500, Potri.002G002000, Potri.009G019100, Potri.002G200400, Potri.001G385700, Potri.010G124500, Potri.T165000, Potri.001G125800,
Potri.001G056100, Potri.006G244600, Potri.008G122100, Potri.014G149300, Potri.003G180800, Potri.014G166200, Potri.005G225400, Potri.007G020000, Potri.005G182400, Potri.003G007200, Potri.003G117900, Potri.014G032400, Potri.004G223000, Potri.007G103600, Potri.005G047200, Potri.003G078300, Potri.001G008500, Potri.004G091900, Potri.003G038600, Potri.015G091700, Potri.019G008800, Potri.014G051500, Potri.014G096900, Potri.T034100, Potri.006G092800,
Potri.003G147400, Potri.006G014200, Potri.017G135900, Potri.001G392300, Potri.005G201800, Potri.006G114800, Potri.001G473100, Potri.016G085000, Potri.010G153200, Potri.006G238200, Potri.008G161700, Potri.004G157500, Potri.001G357000, Potri.T088000, Potri.010G098200, Potri.001G036100, Potri.004G180100, Potri.006G118000, Potri.019G014000, Potri.018G131200, Potri.T026000, Potri.001G338400, Potri.008G120100, Potri.009G089200, Potri.002G081900,
Potri.003G104800, Potri.010G162500, Potri.013G156100, Potri.013G034800, Potri.010G041100, Potri.016G061800, Potri.001G243600, Potri.007G082200, Potri.018G004400, Potri.006G147400, Potri.007G137000, Potri.008G215900, Potri.015G022500, Potri.001G126500, Potri.001G267200, Potri.007G113000, Potri.019G034100, Potri.009G118600, Potri.014G139500, Potri.002G113800, Potri.008G215800, Potri.001G236900, Potri.004G168300, Potri.003G116800, Potri.008G113900,
Potri.008G002200, Potri.008G061900, Potri.004G074800, Potri.002G088500, Potri.011G015800, Potri.T109900, Potri.008G066400, Potri.013G085200, Potri.009G149400, Potri.008G189100, Potri.001G350400, Potri.009G145700, Potri.005G229400, Potri.018G128200, Potri.010G155800, Potri.015G058500, Potri.001G360300, Potri.008G138000, Potri.T173300, Potri.010G193800, Potri.001G358300, Potri.008G010800, Potri.003G191300, Potri.010G174900, Potri.001G169400,
Potri.003G174400, Potri.012G044800, Potri.002G051600, Potri.002G209300, Potri.009G114500, Potri.002G165400, Potri.015G049800, Potri.012G029400, Potri.012G101700, Potri.015G069800, Potri.013G158800, Potri.009G073000, Potri.005G030600, Potri.T105300, Potri.008G054200, Potri.014G081600, Potri.015G111100, Potri.012G064400, Potri.010G069900, Potri.008G044800, Potri.010G193000, Potri.003G097500, Potri.004G146300, Potri.001G335100, Potri.019G131400,
Potri.005G054700, Potri.006G222500, Potri.001G204300, Potri.012G004300, Potri.015G133500, Potri.008G096200, Potri.009G149300, Potri.010G082200, Potri.015G024000, Potri.016G117900, Potri.004G209200, Potri.002G090600, Potri.009G064100, Potri.006G232300, Potri.003G202500, Potri.001G346900, Potri.010G233200, Potri.008G067700, Potri.006G016200, Potri.002G120800, Potri.001G065500, Potri.007G056600, Potri.004G168400, Potri.002G049400, Potri.001G211800,
Potri.010G233300, Potri.004G212000, Potri.016G088200, Potri.T088100, Potri.019G073500, Potri.015G023300, Potri.005G159200, Potri.014G083800, Potri.014G081300, Potri.019G041900, Potri.015G086200, Potri.008G216000, Potri.010G144800, Potri.005G002100, Potri.014G131800, Potri.010G079100, Potri.001G421400, Potri.002G001300, Potri.001G226600, Potri.006G075000, Potri.018G033300, Potri.019G054900, Potri.012G069800, Potri.008G183700, Potri.001G140900,
Potri.001G227000, Potri.008G146800, Potri.T167300, Potri.012G119200, Potri.001G252000, Potri.002G037000, Potri.007G006800, Potri.012G093100, Potri.014G003100, Potri.011G102600, Potri.006G182900, Potri.005G062100, Potri.014G109100, Potri.007G030700, Potri.005G160200, Potri.009G064000, Potri.017G046600, Potri.005G248200, Potri.010G137500, Potri.008G025800, Potri.018G107600, Potri.008G166300, Potri.001G324700
